# RNA processing > RNA modification > thiolation > CTU1-URM1 pathway > adenylyltransferase (CNX5)

Organism: Brassica oleracea
Source: MapMan bin assignment (PLAZA 5.0)

Genes assigned to this bin (2):
- BolC2t07741H
- BolC9t57438H

Identifier: 16.5.5.1.3
Parent bin: RNA processing > RNA modification > thiolation > CTU1-URM1 pathway
